# Pentose and glucuronate interconversions - Shinella oryzae
KEGG pathway soj00040
Organism: Shinella oryzae (Prokaryotes > Bacteria > Alphaproteobacteria > Shinella)
Genes are placed on KEGG's reference pathway by orthology. The organism may not use every step.
Only part of this genome's gene assignments is listed here.
Class: Metabolism > Carbohydrate metabolism

## Reactions
- UDP-glucose <=> UDP-glucuronate. UDP-glucose + H2O + 2 NAD+ <=> UDP-glucuronate + 2 NADH + 2 H+ (R00286, EC 1.1.1.22). Catalysed by UDPglucose 6-dehydrogenase: K6301_03125, K6301_15675.
- D-Xylulose <=> D-Xylulose 5-phosphate. ATP + D-Xylulose <=> ADP + D-Xylulose 5-phosphate (R01639, EC 2.7.1.17). Catalysed by xylulokinase: K6301_16970.
- D-Glucose 1-phosphate => UDP-glucose. UTP + D-Glucose 1-phosphate <=> Diphosphate + UDP-glucose (R00289, EC 2.7.7.9). Catalysed by UTP--glucose-1-phosphate uridylyltransferase: galU (K6301_11840), K6301_20250.
- 3-Dehydro-L-gulonate => 3-Dehydro-L-gulonate 6-phosphate. 3-Dehydro-L-gulonate + ATP <=> 3-Dehydro-L-gulonate 6-phosphate + ADP (R07127, EC 2.7.1.53). Catalysed by L-xylulokinase: K6301_21370.
- L-Xylulose <=> L-Xylulose 5-phosphate. ATP + L-Xylulose <=> ADP + L-Xylulose 5-phosphate (R01901, EC 2.7.1.53). Catalysed by L-xylulokinase: K6301_21370.
- L-Xylulose <=> L-Lyxose (R01906, EC 5.3.1.-). Catalysed by L-rhamnose isomerase / sugar isomerase: rhaI (K6301_22175).
- D-Xylose <=> D-Xylulose (R01432, EC 5.3.1.5). Catalysed by xylose isomerase: xylA (K6301_12225).
- 5-Dehydro-4-deoxy-D-glucuronate <=> (4S)-4,6-Dihydroxy-2,5-dioxohexanoate (R04383, EC 5.3.1.17). Catalysed by 4-deoxy-L-threo-5-hexosulose-uronate ketol-isomerase: kduI (K6301_22340).
- 2-Dehydro-3-deoxy-D-gluconate <=> (4S)-4,6-Dihydroxy-2,5-dioxohexanoate. 2-Dehydro-3-deoxy-D-gluconate + NAD+ <=> (4S)-4,6-Dihydroxy-2,5-dioxohexanoate + NADH + H+ (R01542, EC 1.1.1.127). Catalysed by 2-dehydro-3-deoxy-D-gluconate 5-dehydrogenase: kduD (K6301_22345).
- D-Ribulose 5-phosphate <=> D-Xylulose 5-phosphate (R01529, EC 5.1.3.1). Catalysed by ribulose-phosphate 3-epimerase: K6301_17105.
- D-Ribulose 1-phosphate <=> Glycerone phosphate + Glycolaldehyde (R12696, EC 4.1.2.17). Catalysed by L-fuculose-phosphate aldolase: K6301_22985.
